Pathway: Lipoic acid metabolism - Rhodococcus pyridinivorans SB3094
KEGG pathway rpy00785
Organism: Rhodococcus pyridinivorans SB3094 (Prokaryotes > Bacteria > Actinomycetota > Rhodococcus)
The steps and any description are KEGG's general ones. This genome's genes are matched to them by orthology.
Class: Metabolism > Metabolism of cofactors and vitamins

Pyruvate oxidation, pyruvate => acetyl-CoA (module M00307, complete in this genome):
1) Pyruvate + Thiamin diphosphate => 2-(alpha-Hydroxyethyl)thiamine diphosphate. Pyruvate + Thiamin diphosphate <=> 2-(alpha-Hydroxyethyl)thiamine diphosphate + CO2 (R00014, EC 1.2.4.1). Catalysed by pyruvate dehydrogenase E1 component: Y013_06210.
2) 2-(alpha-Hydroxyethyl)thiamine diphosphate + Enzyme N6-(lipoyl)lysine <=> [Dihydrolipoyllysine-residue acetyltransferase] S-acetyldihydrolipoyllysine + Thiamin diphosphate (R03270, EC 1.2.4.1). Catalysed by pyruvate dehydrogenase E1 component: Y013_06210.
3) [Dihydrolipoyllysine-residue acetyltransferase] S-acetyldihydrolipoyllysine => Acetyl-CoA + Enzyme N6-(dihydrolipoyl)lysine. Acetyl-CoA + Enzyme N6-(dihydrolipoyl)lysine <=> CoA + [Dihydrolipoyllysine-residue acetyltransferase] S-acetyldihydrolipoyllysine (R02569, EC 2.3.1.12). Catalysed by pyruvate dehydrogenase E2 component (dihydrolipoyllysine-residue acetyltransferase): Y013_06045, Y013_12635.
- Alternative to steps 1-3: Pyruvate => Acetyl-CoA. Pyruvate + CoA + NAD+ <=> Acetyl-CoA + CO2 + NADH + H+ (R00209, EC 1.2.1.104). Catalysed by pyruvate dehydrogenase E1 component: Y013_06210; dihydrolipoyl dehydrogenase: Y013_09850, Y013_12640, Y013_13970; pyruvate dehydrogenase E2 component (dihydrolipoyllysine-residue acetyltransferase): Y013_06045, Y013_12635.
4) Enzyme N6-(dihydrolipoyl)lysine <=> Enzyme N6-(lipoyl)lysine. Enzyme N6-(dihydrolipoyl)lysine + NAD+ <=> Enzyme N6-(lipoyl)lysine + NADH + H+ (R07618, EC 1.8.1.4). Catalysed by dihydrolipoyl dehydrogenase: Y013_09850, Y013_12640, Y013_13970.

Lipoic acid biosynthesis, plants and bacteria, octanoyl-ACP => dihydrolipoyl-E2/H (module M00881, complete in this genome):
1) Octanoyl-[acp] => [Lipoyl-carrier protein E2]-N6-octanoyl-L-lysine. Octanoyl-[acp] + Lipoyl-carrier protein E2 <=> [Lipoyl-carrier protein E2]-N6-octanoyl-L-lysine + Acyl-carrier protein (R12427, EC 2.3.1.181). Catalysed by lipoyl(octanoyl) transferase: Y013_06050.
2) [Lipoyl-carrier protein E2]-N6-octanoyl-L-lysine => Enzyme N6-(dihydrolipoyl)lysine. [Lipoyl-carrier protein E2]-N6-octanoyl-L-lysine + [Fe-S] cluster scaffold protein carrying a [4Fe-4S]2+ cluster + 2 S-Adenosyl-L-methionine + 2 Reduced [2Fe-2S] ferredoxin + 8 H+ <=> Enzyme N6-(dihydrolipoyl)lysine + [Fe-S] cluster scaffold protein + 2 Hydrogen sulfide + 4 Fe2+ + 2 L-Methionine + 2 5'-Deoxyadenosine + 2 Oxidized [2Fe-2S] ferredoxin (R12423, EC 2.8.1.8). Catalysed by lipoyl synthase: Y013_06055, Y013_12645.
3) From the substrate of step 1: Octanoyl-[acp] => [Glycine cleavage system H]-N6-octanoyl-L-lysine. Octanoyl-[acp] + Glycine cleavage system H <=> [Glycine cleavage system H]-N6-octanoyl-L-lysine + Acyl-carrier protein (R12428, EC 2.3.1.181). Catalysed by lipoyl(octanoyl) transferase: Y013_06050.
4) [Glycine cleavage system H]-N6-octanoyl-L-lysine => Dihydrolipoylprotein. [Glycine cleavage system H]-N6-octanoyl-L-lysine + [Fe-S] cluster scaffold protein carrying a [4Fe-4S]2+ cluster + 2 S-Adenosyl-L-methionine + 2 Reduced [2Fe-2S] ferredoxin + 8 H+ <=> Dihydrolipoylprotein + [Fe-S] cluster scaffold protein + 2 Hydrogen sulfide + 4 Fe2+ + 2 L-Methionine + 2 5'-Deoxyadenosine + 2 Oxidized [2Fe-2S] ferredoxin (R12424, EC 2.8.1.8). Catalysed by lipoyl synthase: Y013_06055, Y013_12645.

Glycine cleavage system (module M00621, complete in this genome):
1) Glycine + Lipoylprotein <=> [Protein]-S8-aminomethyldihydrolipoyllysine + CO2 (R03425, EC 1.4.4.2). Catalysed by glycine cleavage system P protein (glycine dehydrogenase): Y013_04495.
2) [Protein]-S8-aminomethyldihydrolipoyllysine + Tetrahydrofolate <=> Dihydrolipoylprotein + 5,10-Methylenetetrahydrofolate + Ammonia (R04125, EC 2.1.2.10). Catalysed by glycine cleavage system T protein (aminomethyltransferase): Y013_06035.
3) Dihydrolipoylprotein <=> Lipoylprotein. Dihydrolipoylprotein + NAD+ <=> Lipoylprotein + NADH + H+ (R03815, EC 1.8.1.4). Catalysed by dihydrolipoyl dehydrogenase: Y013_09850, Y013_12640, Y013_13970.
4) From the substrate of step 2: Glycine + Tetrahydrofolate => Ammonia + 5,10-Methylenetetrahydrofolate. Glycine + Tetrahydrofolate + NAD+ <=> 5,10-Methylenetetrahydrofolate + Ammonia + CO2 + NADH + H+ (R01221, EC 1.4.1.27). Catalysed by glycine cleavage system P protein (glycine dehydrogenase): Y013_04495; dihydrolipoyl dehydrogenase: Y013_09850, Y013_12640, Y013_13970; glycine cleavage system T protein (aminomethyltransferase): Y013_06035; glycine cleavage system H protein: Y013_04520.

Further reactions:
- Links Enzyme N6-(dihydrolipoyl)lysine + 2-Methylpropanoyl-CoA and [Dihydrolipoyllysine-residue (2-methylpropanoyl)transferase] S-(2-methylpropanoyl)dihydrolipoyllysine. 2-Methylpropanoyl-CoA + Enzyme N6-(dihydrolipoyl)lysine <=> CoA + [Dihydrolipoyllysine-residue (2-methylpropanoyl)transferase] S-(2-methylpropanoyl)dihydrolipoyllysine (R02662, EC 2.3.1.168). Catalysed by 2-oxoisovalerate dehydrogenase E2 component (dihydrolipoyl transacylase): Y013_24370.
- Links Enzyme N6-(dihydrolipoyl)lysine + (S)-2-Methylbutanoyl-CoA and [Dihydrolipoyllysine-residue (2-methylpropanoyl)transferase] S-(2-methylbutanoyl)dihydrolipoyllysine. (S)-2-Methylbutanoyl-CoA + Enzyme N6-(dihydrolipoyl)lysine <=> CoA + [Dihydrolipoyllysine-residue (2-methylpropanoyl)transferase] S-(2-methylbutanoyl)dihydrolipoyllysine (R03174, EC 2.3.1.168). Catalysed by 2-oxoisovalerate dehydrogenase E2 component (dihydrolipoyl transacylase): Y013_24370.
- Links Enzyme N6-(dihydrolipoyl)lysine + 3-Methylbutanoyl-CoA and [Dihydrolipoyllysine-residue (2-methylpropanoyl)transferase] S-(3-methylbutanoyl)dihydrolipoyllysine. 3-Methylbutanoyl-CoA + Enzyme N6-(dihydrolipoyl)lysine <=> CoA + [Dihydrolipoyllysine-residue (2-methylpropanoyl)transferase] S-(3-methylbutanoyl)dihydrolipoyllysine (R04097, EC 2.3.1.168). Catalysed by 2-oxoisovalerate dehydrogenase E2 component (dihydrolipoyl transacylase): Y013_24370.
- 2-Oxoglutarate + Thiamin diphosphate => 3-Carboxy-1-hydroxypropyl-ThPP. 2-Oxoglutarate + Thiamin diphosphate <=> 3-Carboxy-1-hydroxypropyl-ThPP + CO2 (R00621, EC 1.2.4.2). Catalysed by multifunctional 2-oxoglutarate metabolism enzyme: kgd (Y013_23100).
- 3-Carboxy-1-hydroxypropyl-ThPP + Enzyme N6-(lipoyl)lysine <=> [Dihydrolipoyllysine-residue succinyltransferase] S-succinyldihydrolipoyllysine + Thiamin diphosphate (R03316, EC 1.2.4.2). Catalysed by multifunctional 2-oxoglutarate metabolism enzyme: kgd.
- Links Thiamin diphosphate + 3-Methyl-2-oxobutanoic acid and 2-Methyl-1-hydroxypropyl-ThPP. 3-Methyl-2-oxobutanoic acid + Thiamin diphosphate <=> 2-Methyl-1-hydroxypropyl-ThPP + CO2 (R07599, EC 1.2.4.4). Catalysed by 2-oxoisovalerate dehydrogenase E1 component subunit alpha: Y013_24380; 2-oxoisovalerate dehydrogenase E1 component subunit beta: Y013_24375; 2-oxoisovalerate dehydrogenase E1 component: Y013_11450.
- Links 2-Methyl-1-hydroxypropyl-ThPP + Enzyme N6-(lipoyl)lysine and Thiamin diphosphate + [Dihydrolipoyllysine-residue (2-methylpropanoyl)transferase] S-(2-methylpropanoyl)dihydrolipoyllysine. 2-Methyl-1-hydroxypropyl-ThPP + Enzyme N6-(lipoyl)lysine <=> [Dihydrolipoyllysine-residue (2-methylpropanoyl)transferase] S-(2-methylpropanoyl)dihydrolipoyllysine + Thiamin diphosphate (R07600, EC 1.2.4.4). Catalysed by 2-oxoisovalerate dehydrogenase E1 component subunit alpha: Y013_24380; 2-oxoisovalerate dehydrogenase E1 component subunit beta: Y013_24375; 2-oxoisovalerate dehydrogenase E1 component: Y013_11450.
- Links Thiamin diphosphate + 4-Methyl-2-oxopentanoate and 3-Methyl-1-hydroxybutyl-ThPP. 4-Methyl-2-oxopentanoate + Thiamin diphosphate <=> 3-Methyl-1-hydroxybutyl-ThPP + CO2 (R07601, EC 1.2.4.4). Catalysed by 2-oxoisovalerate dehydrogenase E1 component subunit alpha: Y013_24380; 2-oxoisovalerate dehydrogenase E1 component subunit beta: Y013_24375; 2-oxoisovalerate dehydrogenase E1 component: Y013_11450.
- Links 3-Methyl-1-hydroxybutyl-ThPP + Enzyme N6-(lipoyl)lysine and Thiamin diphosphate + [Dihydrolipoyllysine-residue (2-methylpropanoyl)transferase] S-(3-methylbutanoyl)dihydrolipoyllysine. 3-Methyl-1-hydroxybutyl-ThPP + Enzyme N6-(lipoyl)lysine <=> [Dihydrolipoyllysine-residue (2-methylpropanoyl)transferase] S-(3-methylbutanoyl)dihydrolipoyllysine + Thiamin diphosphate (R07602, EC 1.2.4.4). Catalysed by 2-oxoisovalerate dehydrogenase E1 component subunit alpha: Y013_24380; 2-oxoisovalerate dehydrogenase E1 component subunit beta: Y013_24375; 2-oxoisovalerate dehydrogenase E1 component: Y013_11450.
- Links Thiamin diphosphate + (S)-3-Methyl-2-oxopentanoic acid and 2-Methyl-1-hydroxybutyl-ThPP. (S)-3-Methyl-2-oxopentanoic acid + Thiamin diphosphate <=> 2-Methyl-1-hydroxybutyl-ThPP + CO2 (R07603, EC 1.2.4.4). Catalysed by 2-oxoisovalerate dehydrogenase E1 component subunit alpha: Y013_24380; 2-oxoisovalerate dehydrogenase E1 component subunit beta: Y013_24375; 2-oxoisovalerate dehydrogenase E1 component: Y013_11450.
- Links 2-Methyl-1-hydroxybutyl-ThPP + Enzyme N6-(lipoyl)lysine and Thiamin diphosphate + [Dihydrolipoyllysine-residue (2-methylpropanoyl)transferase] S-(2-methylbutanoyl)dihydrolipoyllysine. 2-Methyl-1-hydroxybutyl-ThPP + Enzyme N6-(lipoyl)lysine <=> [Dihydrolipoyllysine-residue (2-methylpropanoyl)transferase] S-(2-methylbutanoyl)dihydrolipoyllysine + Thiamin diphosphate (R07604, EC 1.2.4.4). Catalysed by 2-oxoisovalerate dehydrogenase E1 component subunit alpha: Y013_24380; 2-oxoisovalerate dehydrogenase E1 component subunit beta: Y013_24375; 2-oxoisovalerate dehydrogenase E1 component: Y013_11450.
- [Dihydrolipoyllysine-residue succinyltransferase] S-succinyldihydrolipoyllysine => Succinyl-CoA + Enzyme N6-(dihydrolipoyl)lysine. Succinyl-CoA + Enzyme N6-(dihydrolipoyl)lysine <=> CoA + [Dihydrolipoyllysine-residue succinyltransferase] S-succinyldihydrolipoyllysine (R02570, EC 2.3.1.61). Catalysed by multifunctional 2-oxoglutarate metabolism enzyme: kgd.

Modules complete in this genome:
- Glycine cleavage system (M00621)
- Pyruvate oxidation, pyruvate => acetyl-CoA (M00307)
- Lipoic acid biosynthesis, plants and bacteria, octanoyl-ACP => dihydrolipoyl-E2/H (M00881)
